Organism: Lophiostoma macrostomum CBS 122681. Proteins placed by automatic annotation (unreviewed entries).

Sub-pathway: formate from formaldehyde (glutathione route)
Step 1 of 3: S-(hydroxymethyl)glutathione synthase (EC 4.4.1.22). Genes: K491DRAFT_603143 (A0A6A6T2C5)
  S-(hydroxymethyl)glutathione = glutathione + formaldehyde [RHEA:22488]

Pathway: formaldehyde degradation (one-carbon metabolism) in Lophiostoma macrostomum CBS 122681.
